Pyruvate fermentation to lactate in Listeria grayi DSM 20601

Class: Fermentation. Proteins placed by automatic annotation (unreviewed entries).

Sub-pathway: (S)-lactate from pyruvate
Step 1 of 1: L-lactate dehydrogenase (EC 1.1.1.27). Genes: ldh1 (HMPREF0556_10111, D7UUI6)
  (S)-lactate + NAD(+) = pyruvate + NADH + H(+) [RHEA:23444]

Not placed at a step:
Other members. Genes: ldh (HMPREF0556_12528, D7V090)
